Myo-inositol degradation into acetyl-CoA in Paenibacillus xylanivorans

Class: Polyol metabolism. Proteins placed by automatic annotation (unreviewed entries).

Sub-pathway: acetyl-CoA from myo-inositol
Step 5 of 7: 5-dehydro-2-deoxygluconokinase (EC 2.7.1.92). Genes: iolC (AMS66_01075, A0A0N0C681)
  5-dehydro-2-deoxy-D-gluconate + ATP = 6-phospho-5-dehydro-2-deoxy-D-gluconate + ADP + H(+) [RHEA:13497]
Step 7 of 7: methylmalonate-semialdehyde dehydrogenase (CoA acylating) (EC 1.2.1.27). Genes: iolA (AMS66_01080, A0A0M9BSV0)
  3-oxopropanoate + NAD(+) + CoA + H2O = hydrogencarbonate + acetyl-CoA + NADH + H(+) [RHEA:76615]
  2-methyl-3-oxopropanoate + NAD(+) + CoA + H2O = propanoyl-CoA + hydrogencarbonate + NADH + H(+) [RHEA:20804]
